A KEGG organism pathway
Organism: Yersinia pestis CO92 (biovar Orientalis) (Prokaryotes > Bacteria > Enterobacteria > Yersinia)
Derived from the reference map by orthology, which does not show that the pathway is active here.

Reaction sequence 1
Step 1: alpha-D-Glucose => alpha-D-Glucose 6-phosphate. ATP + alpha-D-Glucose <=> ADP + alpha-D-Glucose 6-phosphate (R01786, EC 2.7.1.2). Catalysed by glucokinase: glk (YPO2977).
Step 2: alpha-D-Glucose 6-phosphate <=> D-Fructose 6-phosphate (R13199, EC 5.3.1.9). Catalysed by glucose-6-phosphate isomerase: pgi (YPO3718).
Step 3: D-Fructose 6-phosphate => D-Fructose 1,6-bisphosphate. ATP + D-Fructose 6-phosphate <=> ADP + D-Fructose 1,6-bisphosphate (R00756, EC 2.7.1.11). Catalysed by 6-phosphofructokinase 1: pfkA (YPO0078).
Step 4: D-Fructose 1,6-bisphosphate <=> Glycerone phosphate + D-Glyceraldehyde 3-phosphate (R01068, EC 4.1.2.13). Catalysed by fructose-bisphosphate aldolase, class II: YPO3960, fba (YPO0920).
Step 5: Glycerone phosphate <=> D-Glyceraldehyde 3-phosphate. D-Glyceraldehyde 3-phosphate <=> Glycerone phosphate (R01015, EC 5.3.1.1). Catalysed by triosephosphate isomerase (TIM): tpi (YPO0085).
Step 6: D-Glyceraldehyde 3-phosphate <=> 3-Phospho-D-glyceroyl phosphate. D-Glyceraldehyde 3-phosphate + Orthophosphate + NAD+ <=> 3-Phospho-D-glyceroyl phosphate + NADH + H+ (R01061, EC 1.2.1.12). Catalysed by glyceraldehyde 3-phosphate dehydrogenase (phosphorylating): gapA (YPO2157).
Step 7: 3-Phospho-D-glyceroyl phosphate <=> 3-Phospho-D-glycerate. ATP + 3-Phospho-D-glycerate <=> ADP + 3-Phospho-D-glyceroyl phosphate (R01512, EC 2.7.2.3). Catalysed by phosphoglycerate kinase: pgk (YPO0921).
Step 8: 3-Phospho-D-glycerate <=> 2-Phospho-D-glycerate. 2-Phospho-D-glycerate <=> 3-Phospho-D-glycerate (R01518, EC 5.4.2.11, 5.4.2.12). Catalysed by 2,3-bisphosphoglycerate-dependent phosphoglycerate mutase: gpm (YPO1133); 2,3-bisphosphoglycerate-independent phosphoglycerate mutase: YPO0064; 2,3-bisphosphoglycerate-dependent phosphoglycerate mutase: gpmB (YPO0455).
Step 9: 2-Phospho-D-glycerate <=> Phosphoenolpyruvate. 2-Phospho-D-glycerate <=> Phosphoenolpyruvate + H2O (R00658, EC 4.2.1.11). Catalysed by enolase 1/2/3: eno (YPO3376).
Step 10: Phosphoenolpyruvate => Pyruvate. ATP + Pyruvate <=> ADP + Phosphoenolpyruvate (R00200, EC 2.7.1.40). Catalysed by pyruvate kinase: pykA (YPO2064), pykF (YPO2393).

Reaction sequence 2
Step 1: Oxaloacetate => Phosphoenolpyruvate. ATP + Oxaloacetate <=> ADP + Phosphoenolpyruvate + CO2 (R00341, EC 4.1.1.49). Catalysed by phosphoenolpyruvate carboxykinase (ATP): pck (YPO0138).
Step 2: Phosphoenolpyruvate <=> 2-Phospho-D-glycerate. Reaction R00658 (eno), as in step 9 of reaction sequence 1.
Step 3: 2-Phospho-D-glycerate <=> 3-Phospho-D-glycerate. Reaction R01518 (gpm, YPO0064, gpmB), as in step 8 of reaction sequence 1.
Step 4: 3-Phospho-D-glycerate <=> 3-Phospho-D-glyceroyl phosphate. Reaction R01512 (pgk), as in step 7 of reaction sequence 1.
Step 5: 3-Phospho-D-glyceroyl phosphate <=> D-Glyceraldehyde 3-phosphate. Reaction R01061 (gapA), as in step 6 of reaction sequence 1.
Step 6: D-Glyceraldehyde 3-phosphate <=> Glycerone phosphate. Reaction R01015 (tpi), as in step 5 of reaction sequence 1.
Step 7: Glycerone phosphate + D-Glyceraldehyde 3-phosphate <=> D-Fructose 1,6-bisphosphate. Reaction R01068 (YPO3960, fba), as in step 4 of reaction sequence 1.
Step 8: D-Fructose 1,6-bisphosphate => D-Fructose 6-phosphate. D-Fructose 1,6-bisphosphate + H2O <=> D-Fructose 6-phosphate + Orthophosphate (R00762, EC 3.1.3.11). Catalysed by fructose-1,6-bisphosphatase I: fbp (YPO3520).

Reaction sequence 3
Step 1: Pyruvate + Thiamin diphosphate => 2-(alpha-Hydroxyethyl)thiamine diphosphate. Pyruvate + Thiamin diphosphate <=> 2-(alpha-Hydroxyethyl)thiamine diphosphate + CO2 (R00014, EC 1.2.4.1). Catalysed by pyruvate dehydrogenase E1 component: aceE (YPO3419).
Step 2: 2-(alpha-Hydroxyethyl)thiamine diphosphate + Enzyme N6-(lipoyl)lysine <=> [Dihydrolipoyllysine-residue acetyltransferase] S-acetyldihydrolipoyllysine + Thiamin diphosphate (R03270, EC 1.2.4.1). Catalysed by pyruvate dehydrogenase E1 component: aceE.
Step 3: [Dihydrolipoyllysine-residue acetyltransferase] S-acetyldihydrolipoyllysine <=> Acetyl-CoA + Enzyme N6-(dihydrolipoyl)lysine. Acetyl-CoA + Enzyme N6-(dihydrolipoyl)lysine <=> CoA + [Dihydrolipoyllysine-residue acetyltransferase] S-acetyldihydrolipoyllysine (R02569, EC 2.3.1.12). Catalysed by pyruvate dehydrogenase E2 component (dihydrolipoyllysine-residue acetyltransferase): aceF (YPO3418).
Alternative to steps 1-3: Pyruvate => Acetyl-CoA. Pyruvate + CoA + NAD+ <=> Acetyl-CoA + CO2 + NADH + H+ (R00209, EC 1.2.1.104). Catalysed by pyruvate dehydrogenase E1 component: aceE; dihydrolipoyl dehydrogenase: YPO3917, lpd (YPO3417); pyruvate dehydrogenase E2 component (dihydrolipoyllysine-residue acetyltransferase): aceF. Alternatively: 2 Reduced ferredoxin + Acetyl-CoA + CO2 + 2 H+ <=> 2 Oxidized ferredoxin + Pyruvate + CoA (R01196, EC 1.2.7.1). Catalysed by pyruvate-ferredoxin/flavodoxin oxidoreductase: nifJ (YPO2334). Alternatively: Pyruvate + CoA + Oxidized flavodoxin <=> Acetyl-CoA + CO2 + Reduced flavodoxin (R10866, EC 1.2.8.1). Catalysed by pyruvate-ferredoxin/flavodoxin oxidoreductase: nifJ.
Step 4: Enzyme N6-(dihydrolipoyl)lysine <=> Enzyme N6-(lipoyl)lysine. Enzyme N6-(dihydrolipoyl)lysine + NAD+ <=> Enzyme N6-(lipoyl)lysine + NADH + H+ (R07618, EC 1.8.1.4). Catalysed by dihydrolipoyl dehydrogenase: YPO3917, lpd.

Further reactions
beta-D-Glucose => beta-D-Glucose 6-phosphate. ATP + beta-D-Glucose <=> ADP + beta-D-Glucose 6-phosphate (R01600, EC 2.7.1.2). Catalysed by glucokinase: glk.
alpha-D-Glucose 6-phosphate <=> beta-D-Glucose 6-phosphate (R02739, EC 5.1.3.15, 5.3.1.9). Catalysed by glucose-6-phosphate 1-epimerase: YPO2156; glucose-6-phosphate isomerase: pgi.
alpha-D-Glucose 6-phosphate <=> beta-D-Fructose 6-phosphate (R02740, EC 5.3.1.9). Catalysed by glucose-6-phosphate isomerase: pgi.
Pyruvate <=> Phosphoenolpyruvate. ATP + Pyruvate + H2O <=> AMP + Phosphoenolpyruvate + Orthophosphate (R00199, EC 2.7.9.2). Catalysed by pyruvate, water dikinase: pps (YPO2409).
Acetate => Acetyl-CoA. ATP + Acetate + CoA <=> AMP + Diphosphate + Acetyl-CoA (R00235, EC 6.2.1.1). Catalysed by acetyl-CoA synthetase: acs (YPO0253).
Ethanol <=> Acetaldehyde. Ethanol + NAD+ <=> Acetaldehyde + NADH + H+ (R00754, EC 1.1.1.1). Catalysed by S-(hydroxymethyl)glutathione dehydrogenase / alcohol dehydrogenase: YPO1502; acetaldehyde dehydrogenase / alcohol dehydrogenase: adhE (YPO2180).
D-Glucose 1-phosphate => alpha-D-Glucose. D-Glucose 1-phosphate + H2O <=> alpha-D-Glucose + Orthophosphate (R00947, EC 3.1.3.10). Catalysed by glucose-1-phosphatase: YPO0027.
D-Glucose 1-phosphate <=> alpha-D-Glucose 6-phosphate (R00959, EC 5.4.2.2). Catalysed by phosphoglucomutase: pgm (YPO2686).
D-Glucose => alpha-D-Glucose 6-phosphate. Protein N(pi)-phospho-L-histidine + D-Glucose <=> Protein histidine + alpha-D-Glucose 6-phosphate (R02738, EC 2.7.1.199). Catalysed by sugar PTS system EIIA component: crr (YPO2995); glucose PTS system EIICB or EIICBA component: glcA (YPO1608).
Salicin => Salicin 6-phosphate. Protein N(pi)-phospho-L-histidine + Salicin <=> Protein histidine + Salicin 6-phosphate (R04394, EC 2.7.1.-). Catalysed by sugar PTS system EIIA component: crr.
Salicin 6-phosphate => beta-D-Glucose 6-phosphate. Salicin 6-phosphate + H2O <=> Salicyl alcohol + beta-D-Glucose 6-phosphate (R05134, EC 3.2.1.86). Catalysed by 6-phospho-beta-glucosidase: YPO0166; 6-phospho-beta-glucosidase: bglA (YPO1254).
Arbutin => Arbutin 6-phosphate. Protein N(pi)-phospho-L-histidine + Arbutin <=> Protein histidine + Arbutin 6-phosphate (R05132, EC 2.7.1.-). Catalysed by sugar PTS system EIIA component: crr.
Arbutin 6-phosphate => beta-D-Glucose 6-phosphate. Arbutin 6-phosphate + H2O <=> Hydroquinone + beta-D-Glucose 6-phosphate (R05133, EC 3.2.1.86). Catalysed by 6-phospho-beta-glucosidase: YPO0166; 6-phospho-beta-glucosidase: bglA.

Compounds on the reference map, across all species
Pyruvate; Acetyl-CoA; D-Glucose; Acetate; Oxaloacetate; Thiamin diphosphate; Phosphoenolpyruvate; Acetaldehyde; D-Fructose 6-phosphate; D-Glucose 1-phosphate; Glycerone phosphate; D-Glyceraldehyde 3-phosphate; (S)-Lactate; 3-Phospho-D-glycerate; beta-D-Glucose; 3-Phospho-D-glyceroyl phosphate; alpha-D-Glucose; D-Fructose 1,6-bisphosphate; Ethanol; 2-Phospho-D-glycerate; alpha-D-Glucose 6-phosphate; 2,3-Bisphospho-D-glycerate; beta-D-Glucose 6-phosphate; Salicin; 2-(alpha-Hydroxyethyl)thiamine diphosphate; Arbutin; Arbutin 6-phosphate; Salicin 6-phosphate; Enzyme N6-(lipoyl)lysine; Enzyme N6-(dihydrolipoyl)lysine; [Dihydrolipoyllysine-residue acetyltransferase] S-acetyldihydrolipoyllysine

This pathway is Glycolysis / Gluconeogenesis - Yersinia pestis CO92 (biovar Orientalis).
KEGG pathway ype00010
Class: Metabolism > Carbohydrate metabolism

Glycolysis is the process of converting glucose into pyruvate and generating small amounts of ATP (energy) and NADH (reducing power). It is a central pathway that produces important precursor metabolites: six-carbon compounds of glucose-6P and fructose-6P and three-carbon compounds of glycerone-P, glyceraldehyde-3P, glycerate-3P, phosphoenolpyruvate, and pyruvate. Acetyl-CoA, another important precursor metabolite, is produced by oxidative decarboxylation of pyruvate. When the enzyme genes of this pathway are examined in completely sequenced genomes, the reaction steps of three-carbon compounds from glycerone-P to pyruvate form a conserved core module, which is found in almost all organisms and which sometimes contains operon structures in bacterial genomes. Gluconeogenesis is a synthesis pathway of glucose from noncarbohydrate precursors. It is essentially a reversal of glycolysis with minor variations of alternative paths.

Modules complete in this genome
Glycolysis, core module involving three-carbon compounds (M00002)
Gluconeogenesis, oxaloacetate => fructose-6P (M00003)
Glycolysis (Embden-Meyerhof pathway), glucose => pyruvate (M00001)
Pyruvate oxidation, pyruvate => acetyl-CoA (M00307)

Related pathways
Citrate cycle (TCA cycle); Pentose phosphate pathway; Starch and sucrose metabolism; Pyruvate metabolism; Propanoate metabolism; Carbon fixation by Calvin cycle
